EMBL GEMs Niastella yeongjuensis DSM 17621: Putative Transporters
Organism: Niastella yeongjuensis DSM 17621
3 reactions.
The model file names no subsystems; reactions are grouped by the subsystem or pathway that their identifiers have in BiGG, VMH, KEGG or MetaCyc, so a group may be only a fragment of its pathway.

- D-Galactarate [extracellular space] + H+ [extracellular space] <=> D-Galactarate [cytosol] + H+ [cytosol]. D-galactarte transport via proton symport, reversible, no gene assigned.
- D-Glucarate [extracellular space] + H+ [extracellular space] <=> D-Glucarate [cytosol] + H+ [cytosol]. D-glucarate transport via proton symport, reversible, no gene assigned.
- 4-Aminobutanoate [cytosol] + L-Glutamate [extracellular space] <=> L-Glutamate [cytosol] + 4-Aminobutanoate [extracellular space]. 4-aminobutyrate/glutamate antiport, no gene assigned.